Tetrahydrofolate biosynthesis in Penicillium rubens Wisconsin 54-1255

Class: Cofactor biosynthesis. Proteins placed by automatic annotation (unreviewed entries).

Sub-pathway: 4-aminobenzoate from chorismate
Step 1 of 2: aminodeoxychorismate synthase (EC 2.6.1.85). Genes: Pc20g11550 (B6HG89)
  chorismate + L-glutamine = 4-amino-4-deoxychorismate + L-glutamate [RHEA:11672]

Sub-pathway: 7,8-dihydrofolate from 2-amino-4-hydroxy-6-hydroxymethyl-7,8-dihydropteridine diphosphate and 4-aminobenzoate
Step 1 of 2: dihydropteroate synthase (EC 2.5.1.15); 2-amino-4-hydroxy-6-hydroxymethyldihydropteridine diphosphokinase (EC 2.7.6.3); dihydroneopterin aldolase (EC 4.1.2.25). Genes: Pc22g19630 (B6HW30)
  (7,8-dihydropterin-6-yl)methyl diphosphate + 4-aminobenzoate = 7,8-dihydropteroate + diphosphate [RHEA:19949]
  6-hydroxymethyl-7,8-dihydropterin + ATP = (7,8-dihydropterin-6-yl)methyl diphosphate + AMP + H(+) [RHEA:11412]
  7,8-dihydroneopterin = 6-hydroxymethyl-7,8-dihydropterin + glycolaldehyde [RHEA:10540]

Not placed at a step:
Other members. Genes: Pc13g03650 (B6H1X6)
